# Photosynthesis > photophosphorylation > photosystem II > assembly > stabilizing factor (Psb33)

Organism: Micromonas commoda
Source: MapMan bin assignment (PLAZA 5.0)

Genes assigned to this bin (1):
- MCO14G230

Identifier: 1.1.1.3.13
Parent bin: Photosynthesis > photophosphorylation > photosystem II > assembly
